# Predicted complex ATMIN-CAPN13-ZC3H4
Organism: Homo sapiens
Complex Portal accession: CPX-17701

Components:
1. ATMIN (ATM interactor, UniProt O43313)
2. CAPN13 (Calpain-13, UniProt Q6MZZ7)
3. ZC3H4 (Zinc finger CCCH domain-containing protein 4, UniProt Q9UPT8)

hu.MAP: huMAP3_13277.1
Evidence: machine learning method evidence used in automatic assertion (ECO:0008004)